MapMan bin: Protein homeostasis > ubiquitin-proteasome system > ubiquitin-fold protein deconjugation > RUB deconjugation > COP9 signalosome complex > component CSN4
Species: Citrus clementina
Database: MapMan bin assignment (PLAZA 5.0)
Identifier: 19.2.3.3.1.4
Parent bin: Protein homeostasis > ubiquitin-proteasome system > ubiquitin-fold protein deconjugation > RUB deconjugation > COP9 signalosome complex

Genes assigned to this bin (1):
- LOC18040401 (COP9 signalosome complex subunit 4)
